Fatty Acid Metabolism in Thermoflavimicrobium dichotomicum DSM 44778
Subsystem of EMBL GEMs Thermoflavimicrobium dichotomicum DSM 44778, a genome-scale metabolic model of Thermoflavimicrobium dichotomicum DSM 44778. It holds 3 reactions and 1 gene.
The model file names no subsystems; reactions are grouped by the subsystem or pathway that their identifiers have in BiGG, VMH, KEGG or MetaCyc, so a group may be only a fragment of its pathway.

reaction | equation | compartment | EC | gene rule | PMID
Stearoyl CoA desaturase  n C180CoA   n C181CoA | H+ + NADPH + O2 + Stearoyl-CoA (n-C18:0CoA) → 2 H2O + NADP+ + Octadecenoyl-CoA (n-C18:1CoA) | cytosol | 1.14.19.1 | WP_093227750.1 | -
PLIPA1E180 | H2O + Phosphatidylethanolamine (dioctadecanoyl, n-C18:0) → 2-Acyl-sn-glycero-3-phosphoethanolamine (n-C18:0) + H+ + Octadecanoate (n-C18:0) | cytosol | 3.1.1.32 | - | -
FAS200 | 3 H+ + Malonyl-CoA + 2 NADPH + Octadecanoate (n-C18:0) → CO2 + CoA + H2O + 2 NADP+ + Arachidic acid | cytosol | - | - | -